# Multi-process regulation > ROP-GTPase regulatory system > ROP GTPase effector activities

Organism: Zea mays
Source: MapMan bin assignment (MapMan store resource 537)

Multi-process regulation > ROP-GTPase regulatory system > ROP GTPase effector activities > GTPase effector (RIP) (6):
LOC100274958, LOC100277220, LOC100279467, LOC103629190, LOC103635839, LOC103651046

Multi-process regulation > ROP-GTPase regulatory system > ROP GTPase effector activities > GTPase effector (RIC) (24):
LOC100281859, LOC100283977, LOC100284476, LOC100285272, LOC100285421, LOC100285765, LOC103626652, LOC103637336, LOC103645900, LOC103650393, LOC103652930, LOC103654132, LOC103654898, LOC109943952, LOC109944106, Zm00001d000058, Zm00001d002202, Zm00001d002208, Zm00001d013198, Zm00001d016161, Zm00001d019842, Zm00001d033486, Zm00001d049221, Zm00001d051432

Multi-process regulation > ROP-GTPase regulatory system > ROP GTPase effector activities > GTPase effector (BDR) (12):
- LOC103640485 (uncharacterized LOC103640485)
- LOC100275600 (uncharacterized LOC100275600)
- LOC100277866 (uncharacterized LOC100277866)
- LOC100502405 (uncharacterized LOC100502405)
- LOC100383524 (uncharacterized LOC100383524)
- Zm00001d011950
- LOC100275681 (uncharacterized LOC100275681)
- LOC103626058 (uncharacterized LOC103626058)
- Zm00001d016585
- LOC103636621 (uncharacterized LOC103636621)
- LOC100279315 (uncharacterized LOC100279315)
- LOC107548105 (uncharacterized LOC107548105)

Identifier: 27.5.5
Parent bin: Multi-process regulation > ROP-GTPase regulatory system
Child terms with annotated genes: Multi-process regulation > ROP-GTPase regulatory system > ROP GTPase effector activities > GTPase effector (RIP) (6); Multi-process regulation > ROP-GTPase regulatory system > ROP GTPase effector activities > GTPase effector (RIC) (24); Multi-process regulation > ROP-GTPase regulatory system > ROP GTPase effector activities > GTPase effector (BDR) (12)
